MapMan bin: RNA processing > pre-mRNA splicing > spliceosome-associated non-snRNP MOS4-associated complex (MAC) > associated components
Species: Eucalyptus grandis
Database: MapMan bin assignment (PLAZA 5.0)
Identifier: 16.2.5.2
Parent bin: RNA processing > pre-mRNA splicing > spliceosome-associated non-snRNP MOS4-associated complex (MAC)
Child terms with annotated genes: RNA processing > pre-mRNA splicing > spliceosome-associated non-snRNP MOS4-associated complex (MAC) > associated components > component MAC5 (2); RNA processing > pre-mRNA splicing > spliceosome-associated non-snRNP MOS4-associated complex (MAC) > associated components > component Prp17 (1); RNA processing > pre-mRNA splicing > spliceosome-associated non-snRNP MOS4-associated complex (MAC) > associated components > component SKIP/MAC6 (1); RNA processing > pre-mRNA splicing > spliceosome-associated non-snRNP MOS4-associated complex (MAC) > associated components > component MAC7 (1); RNA processing > pre-mRNA splicing > spliceosome-associated non-snRNP MOS4-associated complex (MAC) > associated components > component ISY1/MAC8 (1); RNA processing > pre-mRNA splicing > spliceosome-associated non-snRNP MOS4-associated complex (MAC) > associated components > component SYF1/MAC9 (1); RNA processing > pre-mRNA splicing > spliceosome-associated non-snRNP MOS4-associated complex (MAC) > associated components > component CRN/MAC10 (1); RNA processing > pre-mRNA splicing > spliceosome-associated non-snRNP MOS4-associated complex (MAC) > associated components > component SYF2 (1); RNA processing > pre-mRNA splicing > spliceosome-associated non-snRNP MOS4-associated complex (MAC) > associated components > component MOS2 (1); RNA processing > pre-mRNA splicing > spliceosome-associated non-snRNP MOS4-associated complex (MAC) > associated components > component Bud31 (1)

RNA processing > pre-mRNA splicing > spliceosome-associated non-snRNP MOS4-associated complex (MAC) > associated components > component MAC5 (2):
Eucgr.L01880, LOC104430071

RNA processing > pre-mRNA splicing > spliceosome-associated non-snRNP MOS4-associated complex (MAC) > associated components > component Prp17 (1):
LOC104433544

RNA processing > pre-mRNA splicing > spliceosome-associated non-snRNP MOS4-associated complex (MAC) > associated components > component SKIP/MAC6 (1):
- LOC104438239 (SNW/SKI-interacting protein)

RNA processing > pre-mRNA splicing > spliceosome-associated non-snRNP MOS4-associated complex (MAC) > associated components > component MAC7 (1):
- LOC104454558 (RNA helicase aquarius)

RNA processing > pre-mRNA splicing > spliceosome-associated non-snRNP MOS4-associated complex (MAC) > associated components > component ISY1/MAC8 (1):
- LOC104435892 (pre-mRNA-splicing factor ISY1 homolog)

RNA processing > pre-mRNA splicing > spliceosome-associated non-snRNP MOS4-associated complex (MAC) > associated components > component SYF1/MAC9 (1):
- LOC104445353 (pre-mRNA-splicing factor SYF1)

RNA processing > pre-mRNA splicing > spliceosome-associated non-snRNP MOS4-associated complex (MAC) > associated components > component CRN/MAC10 (1):
LOC104443094

RNA processing > pre-mRNA splicing > spliceosome-associated non-snRNP MOS4-associated complex (MAC) > associated components > component SYF2 (1):
LOC104418958

RNA processing > pre-mRNA splicing > spliceosome-associated non-snRNP MOS4-associated complex (MAC) > associated components > component MOS2 (1):
LOC104444214

RNA processing > pre-mRNA splicing > spliceosome-associated non-snRNP MOS4-associated complex (MAC) > associated components > component Bud31 (1):
- LOC104438285 (protein BUD31 homolog 2)
